Ascorbate and aldarate metabolism - Cupriavidus malaysiensis
KEGG pathway cup00053
Organism: Cupriavidus malaysiensis (Prokaryotes > Bacteria > Betaproteobacteria > Cupriavidus)
Projected from a reference pathway through KEGG orthologs, so not all of it need apply to this organism.
Only part of this genome's gene assignments is listed here.
Class: Metabolism > Carbohydrate metabolism

[Reactions]
UDP-glucose => UDP-glucuronate. UDP-glucose + H2O + 2 NAD+ <=> UDP-glucuronate + 2 NADH + 2 H+ (R00286, EC 1.1.1.22). Catalysed by UDPglucose 6-dehydrogenase: BKK80_06400.
L-Gulonate <=> L-Gulono-1,4-lactone. L-Gulono-1,4-lactone + H2O <=> L-Gulonate (R02933, EC 3.1.1.17). Catalysed by gluconolactonase: BKK80_31470.
L-Galactose => L-Galactono-1,4-lactone. L-Galactose + NAD+ <=> L-Galactono-1,4-lactone + NADH + H+ (R07675, EC 1.1.1.122). Catalysed by D-threo-aldose 1-dehydrogenase: BKK80_10805.
D-Glucuronolactone <=> D-Glucarate. D-Glucuronolactone + NAD+ + 2 H2O <=> D-Glucarate + NADH + H+ (R02957, EC 1.2.1.3). Catalysed by aldehyde dehydrogenase (NAD+): BKK80_06165, BKK80_10510.
D-Glucarate <=> 5-Dehydro-4-deoxy-D-glucarate. D-Glucarate <=> 5-Dehydro-4-deoxy-D-glucarate + H2O (R02752, EC 4.2.1.40). Catalysed by glucarate dehydratase: BKK80_06775.
5-Dehydro-4-deoxy-D-glucarate <=> 2,5-Dioxopentanoate. 5-Dehydro-4-deoxy-D-glucarate <=> 2,5-Dioxopentanoate + H2O + CO2 (R02279, EC 4.2.1.41). Catalysed by 5-dehydro-4-deoxyglucarate dehydratase: BKK80_25975.
2,5-Dioxopentanoate <=> 2-Oxoglutarate. 2,5-Dioxopentanoate + NADP+ + H2O <=> 2-Oxoglutarate + NADPH + H+ (R00264, EC 1.2.1.26, 1.2.1.3). Catalysed by aldehyde dehydrogenase (NAD+): BKK80_06165, BKK80_10510; 2,5-dioxopentanoate dehydrogenase: BKK80_06765.
5-Dehydro-4-deoxy-D-glucarate <=> 2-Hydroxy-3-oxopropanoate + Pyruvate. 5-Dehydro-4-deoxy-D-glucarate <=> Pyruvate + 2-Hydroxy-3-oxopropanoate (R02754, EC 4.1.2.20). Catalysed by 2-dehydro-3-deoxyglucarate aldolase: BKK80_26015.
2-Hydroxy-3-oxopropanoate + Pyruvate <=> 2-Dehydro-3-deoxy-D-glucarate (R03277, EC 4.1.2.20). Catalysed by 2-dehydro-3-deoxyglucarate aldolase: BKK80_26015.
D-Glucarate <=> 2-Dehydro-3-deoxy-D-glucarate. D-Glucarate <=> 2-Dehydro-3-deoxy-D-glucarate + H2O (R08056, EC 4.2.1.40). Catalysed by glucarate dehydratase: BKK80_06775.
D-Galactarate <=> 5-Dehydro-4-deoxy-D-glucarate. D-Galactarate <=> 5-Dehydro-4-deoxy-D-glucarate + H2O (R05608, EC 4.2.1.42). Catalysed by galactarate dehydratase: BKK80_25980.
